One subsystem of AGORA2 Geimonas aurantiaca T 27, a genome-scale metabolic model of Geimonas aurantiaca T 27, version 2.01: 9 reactions and 12 genes.
Reactions are grouped by the subsystem they have in other AGORA2 strains.

1. acetyl-CoA C-acyltransferase (butanoyl-CoA) (r), EC 2.3.1.16
   Acetyl-CoA + Butanoyl-CoA ⇌ 3-Oxohexanoyl-CoA + CoA  (cytoplasm)
   Genes: GAU_RS14650 or GAU_RS05410 or GAU_RS16565 or GAU_RS14150 or GAU_RS06580 or GAU_RS16565 or GAU_RS14150 or GAU_RS06580 or GAU_RS05410 or GAU_RS14650

2. acetyl-CoA C-acyltransferase (hexanoyl-CoA) (r), EC 2.3.1.16
   Acetyl-CoA + Hexanoyl-CoA (n-C6:0CoA) ⇌ 3-Oxooctanoyl-CoA + CoA  (cytoplasm)
   Genes: GAU_RS16565 or GAU_RS14150 or GAU_RS06580 or GAU_RS14650 or GAU_RS05410

3. acetyl-CoA C-acyltransferase (octanoyl-CoA) (r), EC 2.3.1.16
   Acetyl-CoA + Octanoyl-CoA (n-C8:0CoA) ⇌ 3-Oxodecanoyl-CoA + CoA  (cytoplasm)
   Genes: GAU_RS14650 or GAU_RS05410 or GAU_RS16565 or GAU_RS06580 or GAU_RS14150

4. acetyl-CoA C-acyltransferase (decanoyl-CoA) (r), EC 2.3.1.16
   Acetyl-CoA + Decanoyl-CoA (n-C10:0CoA) ⇌ 3-Oxododecanoyl-CoA + CoA  (cytoplasm)
   Genes: GAU_RS05410 or GAU_RS14650 or GAU_RS16565 or GAU_RS14150 or GAU_RS06580

5. acetyl-CoA C-acyltransferase (dodecanoyl-CoA) (r), EC 2.3.1.16
   Acetyl-CoA + Dodecanoyl-CoA (n-C12:0CoA) ⇌ 3-Oxotetradecanoyl-CoA + CoA  (cytoplasm)
   Genes: GAU_RS14150 or GAU_RS16565 or GAU_RS06580 or GAU_RS05410 or GAU_RS14650

6. acetyl-CoA C-acyltransferase (tetradecanoyl-CoA) (r), EC 2.3.1.16
   Acetyl-CoA + Tetradecanoyl-CoA (n-C14:0CoA) ⇌ 3-oxopalmitoyl-CoA(4-) + CoA  (cytoplasm)
   Genes: GAU_RS14650 or GAU_RS05410 or GAU_RS14150 or GAU_RS16565 or GAU_RS06580

7. Acetyl Coenzyme A Carboxylase, EC 6.4.1.2
   Acetyl-CoA + ATP + Bicarbonate → ADP + H+ + Malonyl-CoA + phosphate  (cytoplasm)
   Genes: GAU_RS09120

8. Malonyl Coenzyme A-Acp Transacylase, EC 2.3.1.85
   acyl carrier protein + Malonyl-CoA ⇌ CoA + Malonyl-[acyl-carrier protein]  (cytoplasm)
   Genes: GAU_RS08410

9. Acetyl Coenzyme A Acp Transacylase, EC 2.3.1.38
   acyl carrier protein + Acetyl-CoA ⇌ Acetyl-ACP + CoA  (cytoplasm)
   Genes: (GAU_RS16200 or GAU_RS08415) and (GAU_RS08395 or GAU_RS13320 or GAU_RS18035)

Subsystem: Fatty acid oxidation